FoF1-type ATP synthase in Bacterioplanoides SCSIO 12839

Genome GCF_024397975.1 (Gammaproteobacteria); 9 of 12 orthologous groups present.

- AtpA, FoF1-type ATP synthase, alpha subunit (COG0056; EC 7.1.2.2): KFF03_RS17540 (WP_255858217.1, 512 aa)
- AtpD, FoF1-type ATP synthase, beta subunit (COG0055; EC 7.1.2.2): KFF03_RS17530 (WP_255858215.1, 464 aa)
- AtpG, FoF1-type ATP synthase, gamma subunit (COG0224; EC 7.1.2.2): KFF03_RS17535 (WP_255858216.1, 286 aa)
- AtpH, FoF1-type ATP synthase, delta subunit (COG0712; EC 7.1.2.2): KFF03_RS17545 (WP_255858218.1, 178 aa)
- AtpC, FoF1-type ATP synthase, epsilon subunit (COG0355; EC 7.1.2.2): KFF03_RS17525 (WP_255858214.1, 142 aa)
- AtpB, FoF1-type ATP synthase, membrane subunit a (COG0356; EC 7.1.2.2): KFF03_RS17560 (WP_255858221.1, 287 aa)
- AtpF, FoF1-type ATP synthase, membrane subunit b or b' (COG0711; EC 7.1.2.2): KFF03_RS17550 (WP_255858219.1, 156 aa)
- AtpE, FoF1-type ATP synthase, membrane subunit c/Archaeal/vacuolar-type H+-ATPase, subunit K (COG0636; EC 7.1.2.2): KFF03_RS17555 (WP_255858220.1, 75 aa)
- AtpI, FoF1-type ATP synthase accessory protein AtpI (COG3312; EC 7.1.2.2): KFF03_RS17565 (WP_255858222.1, 123 aa)
Not found in this genome: AtpZ (COG5336), Atp1 (COG5756), AtpR (COG5757)
